One subsystem of Gut microbiome atlas model msp_0588, a genome-scale metabolic model of unclassified Ruminococcaceae (metagenomic species pangenome msp_0588): 3 reactions.
The model file names no subsystems; reactions are grouped by the subsystem or pathway that their identifiers have in BiGG, VMH, KEGG or MetaCyc, so a group may be only a fragment of its pathway.

1. L-Glutamate racemase, EC 5.1.1.3
   L-Glutamate <=> D-Glutamate  (cytosol)

2. UDP-N-acetylmuramoyl-L-alanine:D-glutamate ligase(ADP-forming), EC 6.3.2.9
   ATP + D-Glutamate + UDP-N-acetylmuramoyl-L-alanine => ADP + Phosphate + H+ + UDP-N-acetylmuramoyl-L-alanyl-D-glutamate  (cytosol)

3. UDP-N-acetylmuramate:L-alanine ligase (ADP-forming), EC 6.3.2.8
   ATP + L-Alanine + UDP-MurNAc => ADP + Phosphate + H+ + UDP-N-acetylmuramoyl-L-alanine  (cytosol)

Subsystem: D-Glutamine and D-glutamate metabolism